Organism: Arabidopsis thaliana
Source: MapMan bin assignment (MapMan store resource 532)

Genes assigned to this bin (2):
- NAPRT1 (nicotinate phosphoribosyltransferase 1)
- NAPRT2 (nicotinate phosphoribosyltransferase 2)

MapMan bin: Coenzyme metabolism > NAD/NADP biosynthesis > Preiss-Handler salvage pathway > nicotinate phosphoribosyltransferase (NAPRT)
Identifier: 7.9.2.2
Parent bin: Coenzyme metabolism > NAD/NADP biosynthesis > Preiss-Handler salvage pathway
